Organism: Amycolatopsis vancoresmycina DSM 44592. Proteins placed by automatic annotation (unreviewed entries).

Member: 6-carboxytetrahydropterin synthase (EC 4.1.2.50). Genes: H480_29576 (R1HX27)
  7,8-dihydroneopterin 3'-triphosphate + H2O = 6-carboxy-5,6,7,8-tetrahydropterin + triphosphate + acetaldehyde + 2 H(+) [RHEA:27966]

Pathway: 7-cyano-7-deazaguanine biosynthesis (purine metabolism) in Amycolatopsis vancoresmycina DSM 44592.
